Organism: Acinetobacter gerneri DSM 14967 = CIP 107464 = MTCC 9824. Proteins placed by automatic annotation (unreviewed entries).

Sub-pathway: phenylpyruvate from prephenate
Step 1 of 1: prephenate dehydratase (EC 4.2.1.51); chorismate mutase (EC 5.4.99.5). Genes: F960_01769 (N8ZK29)
  prephenate + H(+) = 3-phenylpyruvate + CO2 + H2O [RHEA:21648]
  chorismate = prephenate [RHEA:13897]

Pathway: L-phenylalanine biosynthesis (amino-acid biosynthesis) in Acinetobacter gerneri DSM 14967 = CIP 107464 = MTCC 9824.
